Pathway: Vancomycin resistance - Actinobacillus pleuropneumoniae L20 (serotype 5b)
KEGG pathway apl01502
Organism: Actinobacillus pleuropneumoniae L20 (serotype 5b) (Prokaryotes > Bacteria > other Gammaproteobacteria > Actinobacillus)
The steps and any description are KEGG's general ones. This genome's genes are matched to them by orthology.
Class: Human Diseases > Drug resistance: antimicrobial

## Genes
ddlB (APL_0020): D-alanine--D-alanine ligase [K01921; EC 6.3.2.4]
alr (APL_0252): alanine racemase [K01775; EC 5.1.1.1]
murF (APL_0014): UDP-MurNAc-pentapeptide synthetase [K01929; EC 6.3.2.10]
mraY (APL_0015): phospho-N-acetylmuramoyl-pentapeptide-transferase [K01000; EC 2.7.8.13]
murG (APL_0018): UDP-N-acetylglucosamine--N-acetylmuramyl-(pentapeptide) pyrophosphoryl-undecaprenol N-acetylglucosamine transferase [K02563; EC 2.4.1.227]
